Fatty acid synthesis in Seinonella peptonophila DSM 44666
Subsystem of EMBL GEMs Seinonella peptonophila DSM 44666, a genome-scale metabolic model of Seinonella peptonophila DSM 44666. It holds 3 reactions and 2 genes.
The model file names no subsystems; reactions are grouped by the subsystem or pathway that their identifiers have in BiGG, VMH, KEGG or MetaCyc, so a group may be only a fragment of its pathway.

- Acetyl-CoA + 23 H+ + 8 Malonyl-CoA + 16 NADPH → 8 CO2 + 9 CoA + 7 H2O + 16 NADP+ + Octadecanoate (n-C18:0) in the cytosol. B-ketoacyl synthetase (octadecanoate) (EC 2.3.1.41), encoded by WP_073152948.1 and WP_073154308.1.
- Acetyl-CoA + 22 H+ + 8 Malonyl-CoA + 15 NADPH → 8 CO2 + 9 CoA + 7 H2O + 15 NADP+ + Octadecenoate (n-C18:1) in the cytosol. B-ketoacyl synthetase (n-C18:1), encoded by WP_073152948.1 and WP_073154308.1.
- Acetyl-CoA + 19 H+ + 7 Malonyl-CoA + 13 NADPH → 7 CO2 + 8 CoA + 6 H2O + Hexadecenoate (n-C16:1) + 13 NADP+ in the cytosol. B-ketoacyl synthetase (n-C16:1), encoded by WP_073152948.1 and WP_073154308.1.